Glycolysis in Natrialba hulunbeirensis JCM 10989

Class: Carbohydrate degradation. Proteins placed by automatic annotation (unreviewed entries).

Sub-pathway: D-glyceraldehyde 3-phosphate and glycerone phosphate from D-glucose
Step 2 of 4: glucose-6-phosphate isomerase (EC 5.3.1.9). Genes: pgi (C483_14010, L9ZSL4)
  alpha-D-glucose 6-phosphate = beta-D-fructose 6-phosphate [RHEA:11816]

Sub-pathway: D-glyceraldehyde 3-phosphate from glycerone phosphate
Step 1 of 1: triose-phosphate isomerase (EC 5.3.1.1). Genes: tpiA (C483_03010, M0A6J7)
  D-glyceraldehyde 3-phosphate = dihydroxyacetone phosphate [RHEA:18585]

Sub-pathway: pyruvate from D-glyceraldehyde 3-phosphate
Step 1 of 5: glyceraldehyde-3-phosphate dehydrogenase (phosphorylating) (EC 1.2.1.12); glyceraldehyde-3-phosphate dehydrogenase (NAD(P)(+)) (phosphorylating) (EC 1.2.1.59). Genes: gap (C483_12013, L9ZYL2)
  D-glyceraldehyde 3-phosphate + phosphate + NAD(+) = (2R)-3-phospho-glyceroyl phosphate + NADH + H(+) [RHEA:10300]
  D-glyceraldehyde 3-phosphate + phosphate + NADP(+) = (2R)-3-phospho-glyceroyl phosphate + NADPH + H(+) [RHEA:10296]
Step 2 of 5: phosphoglycerate kinase (EC 2.7.2.3). Genes: pgk (C483_17958, L9ZQG6)
  (2R)-3-phosphoglycerate + ATP = (2R)-3-phospho-glyceroyl phosphate + ADP [RHEA:14801]
Step 3 of 5: phosphoglycerate mutase (2,3-diphosphoglycerate-dependent) (EC 5.4.2.11); phosphoglycerate mutase (2,3-diphosphoglycerate-independent) (EC 5.4.2.12). Genes: gpmI (C483_12533, L9ZXK2)
  (2R)-2-phosphoglycerate = (2R)-3-phosphoglycerate [RHEA:15901]
Step 4 of 5: phosphopyruvate hydratase (EC 4.2.1.11). Genes: eno (C483_01936, M0A8K4)
  (2R)-2-phosphoglycerate = phosphoenolpyruvate + H2O [RHEA:10164]
Step 5 of 5: pyruvate kinase (EC 2.7.1.40). Genes: C483_14470 (L9ZVH2)
  pyruvate + ATP = phosphoenolpyruvate + ADP + H(+) [RHEA:18157]
